Gut microbiome atlas model msp_0185: Valine, leucine and isoleucine degradation
Organism: unclassified Lachnospiraceae (metagenomic species pangenome msp_0185)
6 reactions.
The model file names no subsystems; reactions are grouped by the subsystem or pathway that their identifiers have in BiGG, VMH, KEGG or MetaCyc, so a group may be only a fragment of its pathway.

1. L-Leucine:2-oxoglutarate aminotransferase, EC 2.6.1.42, 2.6.1.6, 2.6.1.67
   2-Oxoglutarate + L-Leucine <-> L-Glutamate + 4MOP  (cytosol)

2. L-Valine:2-oxoglutarate aminotransferase, EC 2.6.1.42, 2.6.1.6
   2-Oxoglutarate + L-Valine <-> L-Glutamate + 3-Methyl-2-oxobutanoate  (cytosol)

3. L-Isoleucine:2-oxoglutarate aminotransferase, EC 2.6.1.42
   2-Oxoglutarate + L-Isoleucine <-> L-Glutamate + 3MOP  (cytosol)

4. Propanoyl-CoA:carbon-dioxide ligase (ADP-forming), EC 6.4.1.3
   ATP + Propionyl-CoA + H2CO3 -> ADP + Phosphate + H+ + D-methylmalonyl-CoA  (cytosol)

5. (R)-2-Methyl-3-oxopropanoyl-CoA 2-epimerase, EC 5.1.99.1
   L-methylmalonyl-CoA <-> D-methylmalonyl-CoA  (cytosol)

6. (S)-Methylmalonate semialdehyde:NAD+ oxidoreductase, EC 1.2.1.3
   H2O + NAD + 3-Oxo-2-methylpropanoate -> NADH + 2 H+ + Methylmalonate  (cytosol)